CTP biosynthesis via de novo pathway in Mycolicibacterium hodleri

Class: Pyrimidine metabolism. Proteins placed by automatic annotation (unreviewed entries).

Sub-pathway: UDP from UMP (UMPK route)
Step 1 of 1: UMP kinase (EC 2.7.4.22). Genes: pyrH (EAH80_03160, A0A502EIN7), pyrH (D8S82_23740, A0A544VVM6)
  UMP + ATP = UDP + ADP [RHEA:24400]

Sub-pathway: CTP from UDP
Step 2 of 2: CTP synthase (glutamine hydrolyzing) (EC 6.3.4.2). Genes: D8S82_32965 (A0A544VQK9)
  UTP + L-glutamine + ATP + H2O = CTP + L-glutamate + ADP + phosphate + 2 H(+) [RHEA:26426]
Step 2 of 2: CTP synthase (glutamine hydrolyzing) (EC 6.3.4.2). Genes: pyrG (EAH80_28415, A0A502DRK4)
  UTP + L-glutamine + ATP + H2O = CTP + L-glutamate + ADP + phosphate + 2 H(+) [RHEA:26426]
  L-glutamine + H2O = L-glutamate + NH4(+) [RHEA:15889]
  UTP + NH4(+) + ATP = CTP + ADP + phosphate + 2 H(+) [RHEA:16597]
